A KEGG organism pathway
Organism: Marinobacterium aestuarii (Prokaryotes > Bacteria > other Gammaproteobacteria > Marinobacterium)
Derived from the reference map by orthology, which does not show that the pathway is active here.

Reaction sequence 1:
(1) Acetyl-CoA <=> Acetyl phosphate. Acetyl-CoA + Orthophosphate <=> CoA + Acetyl phosphate (R00230, EC 2.3.1.8). Catalysed by phosphate acetyltransferase: A8C75_17260.
(2) Acetyl phosphate <=> Acetate. ATP + Acetate <=> ADP + Acetyl phosphate (R00315, EC 2.7.2.1). Catalysed by acetate kinase: A8C75_17265.

Further reactions:
  L-Cysteate => Taurine. L-Cysteate <=> Taurine + CO2 (R01682, EC 4.1.1.15). Catalysed by glutamate decarboxylase: A8C75_12010.
  Sulfoacetaldehyde => Acetyl phosphate + Sulfite. Sulfoacetaldehyde + Orthophosphate <=> Acetyl phosphate + Sulfite (R05651, EC 2.3.3.15). Catalysed by sulfoacetaldehyde acetyltransferase: A8C75_19750.
  L-Glutamate => 2-Oxoglutarate. L-Glutamate + NAD+ + H2O <=> 2-Oxoglutarate + Ammonia + NADH + H+ (R00243, EC 1.4.1.2). Catalysed by glutamate dehydrogenase: A8C75_02305, A8C75_04620, A8C75_20295, A8C75_13350.
  Taurine => 5-L-Glutamyl-taurine. (5-L-Glutamyl)-peptide + Taurine <=> Peptide + 5-L-Glutamyl-taurine (R01687, EC 2.3.2.2). Catalysed by gamma-glutamyltranspeptidase / glutathione hydrolase: A8C75_15180.
  Taurine + Pyruvate <=> Sulfoacetaldehyde + L-Alanine (R05652, EC 2.6.1.77). Catalysed by taurine-pyruvate aminotransferase: A8C75_19765.
  L-Alanine <=> Pyruvate. L-Alanine + NAD+ + H2O <=> Pyruvate + Ammonia + NADH + H+ (R00396, EC 1.4.1.1). Catalysed by alanine dehydrogenase: A8C75_19755.
  3-Sulfino-L-alanine => Hypotaurine. 3-Sulfino-L-alanine <=> Hypotaurine + CO2 (R02466, EC 4.1.1.15). Catalysed by glutamate decarboxylase: A8C75_12010.

Compounds on the reference map, across all species:
Pyruvate; Acetyl-CoA; L-Glutamate; 2-Oxoglutarate; Acetate; L-Alanine; Acetaldehyde; Sulfite; L-Cysteine; Acetyl phosphate; Taurine; L-Cysteate; Hypotaurine; Sulfoacetaldehyde; 3-Sulfino-L-alanine; Cysteamine; Taurocyamine; N-Phosphotaurocyamine; Taurocholate; 2-Hydroxyethanesulfonate; 5-L-Glutamyl-taurine; Aminoacetaldehyde; Sulfoacetate; Sulfoacetyl-CoA

The pathway described above: Taurine and hypotaurine metabolism - Marinobacterium aestuarii
KEGG pathway mars00430
Class: Metabolism > Metabolism of other amino acids

Modules complete in this genome:
  Phosphate acetyltransferase-acetate kinase pathway, acetyl-CoA => acetate (M00579)

Related pathways:
  Cysteine and methionine metabolism; Cyanoamino acid metabolism; Glutathione metabolism; Pyruvate metabolism; Sulfur metabolism
